Isoleucine, leucine, valine biosynthesis in Coprothermobacter proteolyticus DSM 5265

Genome GCF_000020945.1 (Other_Bacteria); 1 of 11 orthologous groups present.

- AspB, Alanine aminotransferase (COG0436; EC 2.6.1.2): COPRO5265_RS05655 (WP_012544317.1, 391 aa)
Not found in this genome: IlvA (COG1171), IlvB (COG0028), IlvH (COG0440), IlvC (COG0059), IlvD (COG0129), LeuA (COG0119), LeuC (COG0065), LeuD (COG0066), IlvE (COG0115), TyrB (COG1448)
